Homologous recombination - Veillonella orientalis
KEGG pathway vor03440
Organism: Veillonella orientalis (Prokaryotes > Bacteria > other Bacillota > Veillonella)
Genes are placed on KEGG's reference pathway by orthology. The organism may not use every step.
Class: Genetic Information Processing > Replication and repair

## Genes
* VEIS_09700: hypothetical protein [K07462; EC 3.1.-.-]
* VEIS_03180: hypothetical protein [K03111]
* recF (VEIS_00050): (GenBank) DNA replication and repair protein RecF [K03629]
* recR (VEIS_16460): (GenBank) recombination protein RecR [K06187]
* VEIS_09560: DNA recombination/repair protein RecA [K03553]
* ruvA (VEIS_12320): (GenBank) Holliday junction branch migration protein RuvA [K03550]
* ruvB (VEIS_12310): (GenBank) Holliday junction ATP-dependent DNA helicase RuvB [K03551; EC 5.6.2.4]
* VEIS_12330: crossover junction endodeoxyribonuclease RuvC [K01159; EC 3.1.21.10]
* recG (VEIS_08040): (GenBank) ATP-dependent DNA helicase RecG [K03655; EC 5.6.2.4]
* recD2 (VEIS_05410): (GenBank) ATP-dependent RecD-like DNA helicase [K03581; EC 3.1.11.5]
* VEIS_13910: DNA-directed DNA polymerase [K02337; EC 2.7.7.7]
* polC (VEIS_07080): (GenBank) DNA polymerase III PolC-type [K03763; EC 2.7.7.7]
* dnaN (VEIS_00030): (GenBank) DNA polymerase III subunit beta [K02338; EC 2.7.7.7]
* VEIS_16480: hypothetical protein [K02343; EC 2.7.7.7]
* VEIS_07090: hypothetical protein [K02340; EC 2.7.7.7]
* holB (VEIS_12110): (GenBank) DNA polymerase III subunit delta' [K02341; EC 2.7.7.7]
* VEIS_03920: hypothetical protein [K02342; EC 2.7.7.7]
* priA (VEIS_05950): (GenBank) primosomal protein N' [K04066; EC 5.6.2.4]
